Organism: Populus alba x Populus glandulosa

Receptors in cell-cell communication lists:
Pag.B10G002208.1.v3.1: listed by PlantPhoneDB; from orthologs

Ligand: Pag.B08G002290.2.v3.1